Naphthalene degradation - Bacillus halotolerans
KEGG pathway bht00626
Organism: Bacillus halotolerans (Prokaryotes > Bacteria > Bacilli > Bacillus)
Projected from a reference pathway through KEGG orthologs, so not all of it need apply to this organism.
Only part of this genome's gene assignments is listed here.
Class: Metabolism > Xenobiotics biodegradation and metabolism

## Reactions
* 1-Hydroxymethylnaphthalene => 1-Naphthaldehyde. 1-Hydroxymethylnaphthalene + NAD+ <=> 1-Naphthaldehyde + NADH + H+ (R06917, EC 1.1.1.1). Catalysed by S-(hydroxymethyl)glutathione dehydrogenase / alcohol dehydrogenase: DIC78_05285, DIC78_08285.
* (2-Naphthyl)methanol => 2-Naphthaldehyde. (2-Naphthyl)methanol + NAD+ <=> 2-Naphthaldehyde + NADH + H+ (R06927, EC 1.1.1.1). Catalysed by S-(hydroxymethyl)glutathione dehydrogenase / alcohol dehydrogenase: DIC78_05285, DIC78_08285.
